MapMan bin: RNA biosynthesis > RNA polymerase II-dependent transcription > transcription initiation > TFIIa basal transcription factor heterodimer > large subunit
Species: Saccharum spontaneum
Database: MapMan bin assignment (PLAZA 5.0)
Identifier: 15.3.3.1.1
Parent bin: RNA biosynthesis > RNA polymerase II-dependent transcription > transcription initiation > TFIIa basal transcription factor heterodimer

Genes assigned to this bin (2):
- Sspon.07G0010650-1A
- Sspon.04G0004190-1A
